cGMP-dependent protein kinase

Organism: Drosophila melanogaster

Regulation
Cyclic GMP activates (+) cGMP-dependent protein kinase

Subunits
cGMP-dependent protein kinase, isozyme 2 forms cD4/T1/T3A/T3B (for, UniProt Q9VQT2), EC 2.7.11.12
cGMP-dependent protein kinase, isozyme 1 (Pkg21D, UniProt Q9V403), EC 2.7.11.12